# Fatty acid elongation - Oratosquilla oratoria (Japanese mantis shrimp)
KEGG pathway oot00062
Organism: Oratosquilla oratoria (Japanese mantis shrimp) (Eukaryotes > Animals > other Arthropods > Crustaceans)
Projected from a reference pathway through KEGG orthologs, so not all of it need apply to this organism.
Only part of this genome's gene assignments is listed here.
Class: Metabolism > Lipid metabolism

Fatty acid elongation in mitochondria (module M00085, complete in this genome)
Step 1: Acyl-CoA + Acetyl-CoA => 3-Oxoacyl-CoA. Acyl-CoA + Acetyl-CoA <=> CoA + 3-Oxoacyl-CoA (R00391, EC 2.3.1.16). Catalysed by acetyl-CoA acyltransferase 2: yip2 (143041824); acetyl-CoA acyltransferase: Mtpbeta (143019567).
Step 2: 3-Oxoacyl-CoA <=> (3S)-3-Hydroxyacyl-CoA. (3S)-3-Hydroxyacyl-CoA + NAD+ <=> 3-Oxoacyl-CoA + NADH + H+ (R01778, EC 1.1.1.35). Catalysed by 3-hydroxyacyl-CoA dehydrogenase: 143020336.
Step 3: (3S)-3-Hydroxyacyl-CoA <=> trans-2,3-Dehydroacyl-CoA. (3S)-3-Hydroxyacyl-CoA <=> trans-2,3-Dehydroacyl-CoA + H2O (R02685, EC 4.2.1.17). Catalysed by enoyl-CoA hydratase: Echs1 (143033343).
Step 4: trans-2,3-Dehydroacyl-CoA => Acyl-CoA. Acyl-CoA + NADP+ <=> trans-2,3-Dehydroacyl-CoA + NADPH + H+ (R07162, EC 1.3.1.38). Catalysed by mitochondrial enoyl-[acyl-carrier protein] reductase / trans-2-enoyl-CoA reductase: 143022539.
Step 5: From the substrate of step 1: Butanoyl-CoA + Acetyl-CoA => 3-Oxohexanoyl-CoA. Acetyl-CoA + Butanoyl-CoA <=> CoA + 3-Oxohexanoyl-CoA (R01177, EC 2.3.1.16). Catalysed by acetyl-CoA acyltransferase 2: yip2; acetyl-CoA acyltransferase: Mtpbeta.
Step 6: 3-Oxohexanoyl-CoA <=> (S)-Hydroxyhexanoyl-CoA. (S)-Hydroxyhexanoyl-CoA + NAD+ <=> 3-Oxohexanoyl-CoA + NADH + H+ (R04748, EC 1.1.1.35). Catalysed by 3-hydroxyacyl-CoA dehydrogenase: 143020336.
Step 7: (S)-Hydroxyhexanoyl-CoA <=> trans-Hex-2-enoyl-CoA. (S)-Hydroxyhexanoyl-CoA <=> trans-Hex-2-enoyl-CoA + H2O (R04749, EC 4.2.1.17). Catalysed by enoyl-CoA hydratase: Echs1.
Step 8: trans-Hex-2-enoyl-CoA => Hexanoyl-CoA. trans-Hex-2-enoyl-CoA + NADPH + H+ <=> Hexanoyl-CoA + NADP+ (R06985, EC 1.3.1.38). Catalysed by mitochondrial enoyl-[acyl-carrier protein] reductase / trans-2-enoyl-CoA reductase: 143022539.
Step 9: Hexanoyl-CoA + Acetyl-CoA => 3-Oxooctanoyl-CoA. Hexanoyl-CoA + Acetyl-CoA <=> CoA + 3-Oxooctanoyl-CoA (R04747, EC 2.3.1.16). Catalysed by acetyl-CoA acyltransferase 2: yip2; acetyl-CoA acyltransferase: Mtpbeta.
Step 10: 3-Oxooctanoyl-CoA <=> (S)-3-Hydroxyoctanoyl-CoA. (S)-3-Hydroxyoctanoyl-CoA + NAD+ <=> 3-Oxooctanoyl-CoA + NADH + H+ (R04745, EC 1.1.1.35). Catalysed by 3-hydroxyacyl-CoA dehydrogenase: 143020336.
Step 11: (S)-3-Hydroxyoctanoyl-CoA <=> trans-Oct-2-enoyl-CoA. (S)-3-Hydroxyoctanoyl-CoA <=> trans-Oct-2-enoyl-CoA + H2O (R04746, EC 4.2.1.17). Catalysed by enoyl-CoA hydratase: Echs1.
Step 12: trans-Oct-2-enoyl-CoA => Octanoyl-CoA. Octanoyl-CoA + NADP+ <=> trans-Oct-2-enoyl-CoA + NADPH + H+ (R03776, EC 1.3.1.38). Catalysed by mitochondrial enoyl-[acyl-carrier protein] reductase / trans-2-enoyl-CoA reductase: 143022539.
Step 13: Octanoyl-CoA + Acetyl-CoA => 3-Oxodecanoyl-CoA. Octanoyl-CoA + Acetyl-CoA <=> CoA + 3-Oxodecanoyl-CoA (R03778, EC 2.3.1.16). Catalysed by acetyl-CoA acyltransferase 2: yip2; acetyl-CoA acyltransferase: Mtpbeta.
Step 14: 3-Oxodecanoyl-CoA <=> (S)-Hydroxydecanoyl-CoA. (S)-Hydroxydecanoyl-CoA + NAD+ <=> 3-Oxodecanoyl-CoA + NADH + H+ (R04743, EC 1.1.1.35). Catalysed by 3-hydroxyacyl-CoA dehydrogenase: 143020336.
Step 15: (S)-Hydroxydecanoyl-CoA <=> trans-Dec-2-enoyl-CoA. (S)-Hydroxydecanoyl-CoA <=> trans-Dec-2-enoyl-CoA + H2O (R04744, EC 4.2.1.17). Catalysed by enoyl-CoA hydratase: Echs1.
Step 16: trans-Dec-2-enoyl-CoA => Decanoyl-CoA. Decanoyl-CoA + NADP+ <=> trans-Dec-2-enoyl-CoA + NADPH + H+ (R04753, EC 1.3.1.38). Catalysed by mitochondrial enoyl-[acyl-carrier protein] reductase / trans-2-enoyl-CoA reductase: 143022539.
Step 17: Decanoyl-CoA + Acetyl-CoA => 3-Oxododecanoyl-CoA. Decanoyl-CoA + Acetyl-CoA <=> CoA + 3-Oxododecanoyl-CoA (R04742, EC 2.3.1.16). Catalysed by acetyl-CoA acyltransferase 2: yip2; acetyl-CoA acyltransferase: Mtpbeta.
Step 18: 3-Oxododecanoyl-CoA <=> (S)-3-Hydroxydodecanoyl-CoA. (S)-3-Hydroxydodecanoyl-CoA + NAD+ <=> 3-Oxododecanoyl-CoA + NADH + H+ (R04741, EC 1.1.1.35). Catalysed by 3-hydroxyacyl-CoA dehydrogenase: 143020336.
Step 19: (S)-3-Hydroxydodecanoyl-CoA <=> 2-trans-Dodecenoyl-CoA. (S)-3-Hydroxydodecanoyl-CoA <=> 2-trans-Dodecenoyl-CoA + H2O (R04170, EC 4.2.1.17). Catalysed by enoyl-CoA hydratase: Echs1.
Step 20: 2-trans-Dodecenoyl-CoA => Lauroyl-CoA. Lauroyl-CoA + NADP+ <=> 2-trans-Dodecenoyl-CoA + NADPH + H+ (R03856, EC 1.3.1.38). Catalysed by mitochondrial enoyl-[acyl-carrier protein] reductase / trans-2-enoyl-CoA reductase: 143022539.
Step 21: Lauroyl-CoA + Acetyl-CoA => 3-Oxotetradecanoyl-CoA. Lauroyl-CoA + Acetyl-CoA <=> CoA + 3-Oxotetradecanoyl-CoA (R03858, EC 2.3.1.16). Catalysed by acetyl-CoA acyltransferase 2: yip2; acetyl-CoA acyltransferase: Mtpbeta.
Step 22: 3-Oxotetradecanoyl-CoA <=> (S)-3-Hydroxytetradecanoyl-CoA. (S)-3-Hydroxytetradecanoyl-CoA + NAD+ <=> 3-Oxotetradecanoyl-CoA + NADH (R04739, EC 1.1.1.35). Catalysed by 3-hydroxyacyl-CoA dehydrogenase: 143020336.
Step 23: (S)-3-Hydroxytetradecanoyl-CoA <=> trans-Tetradec-2-enoyl-CoA. (S)-3-Hydroxytetradecanoyl-CoA <=> trans-Tetradec-2-enoyl-CoA + H2O (R04740, EC 4.2.1.17). Catalysed by enoyl-CoA hydratase: Echs1.
Step 24: trans-Tetradec-2-enoyl-CoA => Tetradecanoyl-CoA. Tetradecanoyl-CoA + NADP+ <=> trans-Tetradec-2-enoyl-CoA + NADPH + H+ (R03989, EC 1.3.1.38). Catalysed by mitochondrial enoyl-[acyl-carrier protein] reductase / trans-2-enoyl-CoA reductase: 143022539.
Step 25: Tetradecanoyl-CoA + Acetyl-CoA => 3-Oxopalmitoyl-CoA. Tetradecanoyl-CoA + Acetyl-CoA <=> CoA + 3-Oxopalmitoyl-CoA (R03991, EC 2.3.1.16). Catalysed by acetyl-CoA acyltransferase 2: yip2; acetyl-CoA acyltransferase: Mtpbeta.
Step 26: 3-Oxopalmitoyl-CoA <=> (S)-3-Hydroxyhexadecanoyl-CoA. (S)-3-Hydroxyhexadecanoyl-CoA + NAD+ <=> 3-Oxopalmitoyl-CoA + NADH + H+ (R04737, EC 1.1.1.35). Catalysed by 3-hydroxyacyl-CoA dehydrogenase: 143020336.
Step 27: (S)-3-Hydroxyhexadecanoyl-CoA <=> trans-Hexadec-2-enoyl-CoA. (S)-3-Hydroxyhexadecanoyl-CoA <=> trans-Hexadec-2-enoyl-CoA + H2O (R04738, EC 4.2.1.17). Catalysed by enoyl-CoA hydratase: Echs1.
Step 28: trans-Hexadec-2-enoyl-CoA => Palmitoyl-CoA. Palmitoyl-CoA + NADP+ <=> trans-Hexadec-2-enoyl-CoA + NADPH + H+ (R01278, EC 1.3.1.38). Catalysed by mitochondrial enoyl-[acyl-carrier protein] reductase / trans-2-enoyl-CoA reductase: 143022539.

Further reactions
  Palmitoyl-CoA => Hexadecanoic acid. Palmitoyl-CoA + H2O <=> CoA + Hexadecanoic acid (R01274, EC 3.1.2.2, 3.1.2.22). Catalysed by acyl-coenzyme A thioesterase 1/2/4: 143022538, 143025600, 143032219, 143032402, 143036617; palmitoyl-protein thioesterase: Ppt2 (143021762), Ppt1 (143033975).
  Malonyl-CoA + Very-long-chain acyl-CoA => Very-long-chain 3-oxoacyl-CoA. Very-long-chain acyl-CoA + Malonyl-CoA <=> Very-long-chain 3-oxoacyl-CoA + CO2 + CoA (R10825, EC 2.3.1.199). Catalysed by elongation of very long chain fatty acids protein 6: Baldspot (143041017); elongation of very long chain fatty acids protein 4: 143018200; elongation of very long chain fatty acids protein 7: 143037907.
  Very-long-chain 3-oxoacyl-CoA => Very-long-chain (3R)-3-hydroxyacyl-CoA. Very-long-chain (3R)-3-hydroxyacyl-CoA + NADP+ <=> Very-long-chain 3-oxoacyl-CoA + NADPH + H+ (R10826, EC 1.1.1.330). Catalysed by 17beta-estradiol 17-dehydrogenase / very-long-chain 3-oxoacyl-CoA reductase: spidey (143037420).
  Very-long-chain (3R)-3-hydroxyacyl-CoA => Very-long-chain trans-2,3-dehydroacyl-CoA. Very-long-chain (3R)-3-hydroxyacyl-CoA <=> Very-long-chain trans-2,3-dehydroacyl-CoA + H2O (R10827, EC 4.2.1.134). Catalysed by very-long-chain (3R)-3-hydroxyacyl-CoA dehydratase: Hacd1 (143028515).
  Very-long-chain trans-2,3-dehydroacyl-CoA => Long-chain acyl-CoA. Very-long-chain acyl-CoA + NADP+ <=> Very-long-chain trans-2,3-dehydroacyl-CoA + NADPH + H+ (R10828, EC 1.3.1.93). Catalysed by very-long-chain enoyl-CoA reductase: Sc2 (143017722).
  Long-chain acyl-CoA => Long-chain fatty acid. Long-chain acyl-CoA + H2O <=> Long-chain fatty acid + CoA (R09450, EC 3.1.2.2). Catalysed by acyl-coenzyme A thioesterase 1/2/4: 143022538, 143025600, 143032219, 143032402, 143036617.

Modules complete in this genome
  Fatty acid elongation in endoplasmic reticulum (M00415)
  Fatty acid elongation in mitochondria (M00085)
